A KEGG organism pathway
Organism: Mus pahari (shrew mouse) (Eukaryotes > Animals > Mammals > Rodents)
The steps and any description are KEGG's general ones. This genome's genes are matched to them by orthology.

Interactions and regulation (reference wiring, genes placed by orthology)
* Key: -> activation, -| inhibition, => induced expression, =| repressed expression, --- binding, -+- dissociation, ..> indirect effect, -/- lost interaction, ... state change.
* Map2k5 -> Mapk7 (phosphorylation)
* Mapk7 => Ptgs2/110315297 [PTGS2]; Mef2c; Jun; Ccnd1; Fos; Elk1
* Oxt -> Oxtr
* Oxtr -> 110336980 [GNAQ]; 110317699 [GNAS]/110317700 [GNAS]; Gnai3 group (Gnai3, Gnai2, Gnao1, 110314435 [GNAI]); Cacna1c group (Cacna1c, Cacna1d, Cacna1f, Cacna1s, Cacnb1, Cacnb2, Cacnb3, Cacnb4, Cacna2d1, Cacna2d2, Cacna2d3, Cacna2d4, Cacng1, Cacng2, Cacng3, Cacng4, Cacng5, Cacng6, Cacng7, Cacng8)
* Oxtr -> Rhoa/110326378 [RHOA] (indirect effect)
* 110336980 [GNAQ] -> Hras group (Hras, Kras, Nras, 110318967 [HRAS], 110333346 [HRAS], 110338480 [HRAS]); Plcb4 group (Plcb4, Plcb2, Plcb1, Plcb3)
* 110336980 [GNAQ] -| Kcnj2/Kcnj12/Kcnj14
* Hras group -> Raf1
* Raf1 -> Map2k1/Map2k2 (phosphorylation)
* Map2k1/Map2k2 -> Mapk3/Mapk1 (phosphorylation)
* Mapk3/Mapk1 -> Pla2g4b group (Pla2g4b, Pla2g4f, Pla2g4d, Pla2g4e, Pla2g4a, Pla2g4c) (phosphorylation)
* Mapk3/Mapk1 => Ptgs2/110315297 [PTGS2]; Mef2c; Jun; Ccnd1; Fos; Elk1
* Pla2g4b group -> Arachidonate
* Plcb4 group -> Diacylglycerol; D-myo-Inositol 1,4,5-trisphosphate
* D-myo-Inositol 1,4,5-trisphosphate -> Itpr1/Itpr2/Itpr3
* Diacylglycerol -> Prkca/Prkcb/Prkcg
* Prkca/Prkcb/Prkcg -> Cd38; Eef2k
* Prkca/Prkcb/Prkcg -> Raf1 (phosphorylation)
* Cd38 -> Cyclic ADP-ribose
* Cyclic ADP-ribose -> Trpm2; Ryr1/Ryr2/Ryr3
* Eef2k -| Eef2 (phosphorylation)
* Rhoa/110326378 [RHOA] -> Rock1/Rock2
* Rock1/Rock2 -| Ppp1cc group (Ppp1cc, Ppp1ca, Ppp1cb, Ppp1r12a, Ppp1r12b, Ppp1r12c) (phosphorylation)
* Ppp1cc group -> Myl6/Myl6b/Myl9 (dephosphorylation)
* Gnai3 group -> Kcnj3 group (Kcnj3, Kcnj6, Kcnj9, Kcnj5)
* Gnai3 group -| Adcy1 group (Adcy1, Adcy2, Adcy3, Adcy4, Adcy5, Adcy6, Adcy7, Adcy8, Adcy9)
* Gnai3 group -> Plcb4 group; Pik3cg/Pik3r5/Pik3r6; Src (indirect effect)
* Adcy1 group -> 3',5'-Cyclic AMP
* 3',5'-Cyclic AMP -> Prkacb/Prkaca
* Pik3cg/Pik3r5/Pik3r6 -> Egfr (indirect effect)
* Egfr -> Mapk3/Mapk1 (indirect effect)
* Mapk3/Mapk1 => Cdkn1a
* Plcb4 group -> Egfr (indirect effect)
* Src -> Egfr (indirect effect)
* 110317699 [GNAS]/110317700 [GNAS] -> Adcy1 group
* Calcium cation -> Prkca/Prkcb/Prkcg; Calm1 group (Calm1, Calml4, Calml3, Calm2, Calm3, 110334182 [CALM])
* Calm1 group -> Ppp3ca group (Ppp3ca, Ppp3cb, Ppp3cc, Ppp3r2, Ppp3r1); Camkk2; Camk1 group (Camk1, Camk1g, Camk1d, Camk2d, Camk2g, Camk2b, Camk2a, Camk4); Mylk2 group (Mylk2, Mylk, Mylk4, Mylk3)
* Ppp3ca group -> Nfatc1 group (Nfatc1, Nfatc2, Nfatc3, Nfatc4) (dephosphorylation)
* Nfatc1 group => Ptgs2/110315297 [PTGS2]; Rgs2; Rcan1
* Camk1 group -> Nos3
* Nos3 -> Nitric oxide
* Nitric oxide -> Gucy1a1 group (Gucy1a1, Gucy1a2, Gucy1b1, 110325783 [GUCY1B])
* Gucy1a1 group -> 3',5'-Cyclic GMP
* Camkk2 -> Prkaa2 group (Prkaa2, Prkaa1, Prkab1, Prkab2, Prkag2, Prkag3, Prkag1)
* Mylk2 group -> Myl6/Myl6b/Myl9 (phosphorylation)
* Nppa -> Npr1/Npr2
* Npr1/Npr2 -> 3',5'-Cyclic GMP
* Actb/Actg1 --- Myl6/Myl6b/Myl9

Genes
* Mylk2 (110319274): myosin light chain kinase 2, skeletal/cardiac muscle isoform X1 [K00907; EC 2.7.11.18]
* Mylk (110329346): myosin light chain kinase, smooth muscle isoform X1 [K00907; EC 2.7.11.18]
* Mylk4 (110334129): myosin light chain kinase family member 4 [K00907; EC 2.7.11.18]
* Mylk3 (110337577): myosin light chain kinase 3 isoform X1 [K00907; EC 2.7.11.18]
* Cd38 (110330967): ADP-ribosyl cyclase/cyclic ADP-ribose hydrolase 1 [K01242; EC 3.2.2.6, 2.4.99.20]
* Calm1 (110324261): calmodulin [K02183]
* Calml4 (110328293): calmodulin-like protein 4 isoform X1 [K02183]
* Calml3 (110334170): calmodulin-like protein 3 [K02183]
* 110334182: calmodulin-4 [K02183]
* Calm2 (110336102): calmodulin isoform X1 [K02183]
* Calm3 (110336466): calmodulin [K02183]
* Prkca (110332714): protein kinase [K02677; EC 2.7.11.13]
* 110318967: GTPase HRas-like isoform X1 [K02833]
* Hras (110319567): GTPase HRas [K02833]
* 110333346: GTPase HRas-like [K02833]
* 110338480: GTPase HRas-like [K02833]
* Eef2 (110327013): elongation factor 2 [K03234]
* Oxtr (110317253): oxytocin receptor [K04229]
* Prkacb (110320995): cAMP-dependent protein kinase catalytic subunit beta isoform X1 [K04345; EC 2.7.11.11]
* Prkaca (110337220): cAMP-dependent protein kinase catalytic subunit alpha isoform X1 [K04345; EC 2.7.11.11]
* Ppp3ca (110321008): serine/threonine-protein phosphatase 2B catalytic subunit alpha isoform isoform X1 [K04348; EC 3.1.3.16]
* Ppp3cb (110325335): serine/threonine-protein phosphatase 2B catalytic subunit beta isoform isoform X1 [K04348; EC 3.1.3.16]
* Ppp3cc (110325367): serine/threonine-protein phosphatase 2B catalytic subunit gamma isoform isoform X1 [K04348; EC 3.1.3.16]
* Egfr (110330480): epidermal growth factor receptor isoform X1 [K04361; EC 2.7.10.1]
* Raf1 (110314893): RAF proto-oncogene serine/threonine-protein kinase isoform X1 [K04366; EC 2.7.11.1]
* Map2k1 (110327244): dual specificity mitogen-activated protein kinase kinase 1 [K04368; EC 2.7.12.2]
* Map2k2 (110326321): dual specificity mitogen-activated protein kinase kinase 2 isoform X1 [K04369; EC 2.7.12.2]
* Mapk3 (110320020): mitogen-activated protein kinase 3 isoform X1 [K04371; EC 2.7.11.24]
* Mapk1 (110329343): mitogen-activated protein kinase 1 isoform X1 [K04371; EC 2.7.11.24]
* Elk1 (110314286): ETS domain-containing protein Elk-1 [K04375]
* Fos (110324365): proto-oncogene c-Fos isoform X1 [K04379]
* Nfatc1 (110333017): nuclear factor of activated T-cells, cytoplasmic 1 isoform X1 [K04446]
* Jun (110323252): transcription factor AP-1 [K04448]
* Mef2c (110329159): myocyte-specific enhancer factor 2C isoform X1 [K04454]
* Map2k5 (110327468): dual specificity mitogen-activated protein kinase kinase 5 isoform X1 [K04463; EC 2.7.12.2]
* Mapk7 (110331679): mitogen-activated protein kinase 7 isoform X1 [K04464; EC 2.7.11.24]
* Ccnd1 (110322378): G1/S-specific cyclin-D1 [K04503]
* 110326378: transforming protein RhoA-like isoform X1 [K04513]
* Rhoa (110327907): transforming protein RhoA isoform X1 [K04513]
* Rock1 (110333549): rho-associated protein kinase 1 [K04514; EC 2.7.11.39]
* Camk2d (110320932): calcium/calmodulin-dependent protein kinase type II subunit delta isoform X1 [K04515; EC 2.7.11.17]
* Camk2g (110325574): calcium/calmodulin-dependent protein kinase type II subunit gamma isoform X1 [K04515; EC 2.7.11.17]
* Camk2b (110331006): calcium/calmodulin-dependent protein kinase type II subunit beta isoform X1 [K04515; EC 2.7.11.17]
* Camk2a (110332832): calcium/calmodulin-dependent protein kinase type II subunit alpha isoform X1 [K04515; EC 2.7.11.17]
* Gnao1 (110337832): guanine nucleotide-binding protein G(o) subunit alpha isoform X1 [K04534]
* 110314435: guanine nucleotide-binding protein G(i) subunit alpha-1 isoform X1 [K04630]
* Gnai3 (110319821): guanine nucleotide-binding protein G(k) subunit alpha [K04630]
* Gnai2 (110327202): guanine nucleotide-binding protein G(i) subunit alpha-2 isoform X1 [K04630]
* 110317699: guanine nucleotide-binding protein G(s) subunit alpha isoforms XLas isoform X1 [K04632]
* 110317700: neuroendocrine secretory protein 55 [K04632]
* 110336980: guanine nucleotide-binding protein G(q) subunit alpha [K04634]
* Cacna1c (110317086): voltage-dependent L-type calcium channel subunit alpha-1C isoform X1 [K04850]
* Cacna1d (110325961): voltage-dependent L-type calcium channel subunit alpha-1D isoform X1 [K04851]
* Cacna1f (110313596): voltage-dependent L-type calcium channel subunit alpha-1F isoform X1 [K04853]
* Cacna1s (110322010): voltage-dependent L-type calcium channel subunit alpha-1S [K04857]
* Cacna2d1 (110316372): voltage-dependent calcium channel subunit alpha-2/delta-1 isoform X1 [K04858]
* Cacna2d2 (110327210): voltage-dependent calcium channel subunit alpha-2/delta-2 isoform X1 [K04859]
* Cacna2d3 (110325173): voltage-dependent calcium channel subunit alpha-2/delta-3 [K04860]
* Cacna2d4 (110316341): voltage-dependent calcium channel subunit alpha-2/delta-4 isoform X1 [K04861]
* Cacnb1 (110332782): voltage-dependent L-type calcium channel subunit beta-1 isoform X1 [K04862]
* Cacnb2 (110318390): voltage-dependent L-type calcium channel subunit beta-2 isoform X1 [K04863]
* Cacnb3 (110334476): voltage-dependent L-type calcium channel subunit beta-3 isoform X1 [K04864]
* Cacnb4 (110317586): voltage-dependent L-type calcium channel subunit beta-4 isoform X1 [K04865]
* Cacng1 (110332646): voltage-dependent calcium channel gamma-1 subunit [K04866]
* Cacng2 (110334833): voltage-dependent calcium channel gamma-2 subunit [K04867]
* Cacng3 (110328680): voltage-dependent calcium channel gamma-3 subunit [K04868]
* Cacng4 (110331734): voltage-dependent calcium channel gamma-4 subunit [K04869]
* Cacng5 (110332156): voltage-dependent calcium channel gamma-5 subunit [K04870]
* Cacng6 (110337070): voltage-dependent calcium channel gamma-6 subunit isoform X1 [K04871]
* Cacng7 (110336489): voltage-dependent calcium channel gamma-7 subunit [K04872]
* Cacng8 (110336849): voltage-dependent calcium channel gamma-8 subunit [K04873]
* Itpr1 (110317210): inositol 1,4,5-trisphosphate receptor type 1 isoform X1 [K04958]
* Itpr2 (110317251): inositol 1,4,5-trisphosphate receptor type 2 isoform X1 [K04959]
* Itpr3 (110338229): inositol 1,4,5-trisphosphate receptor type 3 [K04960]
* Ryr1 (110330776): ryanodine receptor 1 [K04961]
* Ryr2 (110334252): ryanodine receptor 2 [K04962]
* Ryr3 (110319080): ryanodine receptor 3 isoform X1 [K04963]
* Trpm2 (110326610): transient receptor potential cation channel subfamily M member 2 [K04977; EC 3.6.1.13]
* Kcnj2 (110331948): inward rectifier potassium channel 2 [K04996]
* Kcnj3 (110318546): G protein-activated inward rectifier potassium channel 1 isoform X1 [K04997]
* Kcnj5 (110327782): G protein-activated inward rectifier potassium channel 4 [K04999]
* Kcnj6 (110329694): G protein-activated inward rectifier potassium channel 2 isoform X1 [K05000]
* Kcnj9 (110322264): G protein-activated inward rectifier potassium channel 3 [K05002]
* Kcnj12 (110332120): potassium inwardly-rectifying channel subfamily J member 12/18 [K05005]
* Kcnj14 (110335679): potassium inwardly-rectifying channel subfamily J member 14 [K05007]
* Oxt (110319241): oxytocin-neurophysin 1 [K05243]
* Actb (110313074): actin, cytoplasmic 1 [K05692]
* Actg1 (110331106): actin, cytoplasmic 2 [K05692]
* Src (110317793): proto-oncogene tyrosine-protein kinase Src isoform X1 [K05704; EC 2.7.10.2]
* Plcb4 (110317815): 1-phosphatidylinositol 4,5-bisphosphate phosphodiesterase beta-4 [K05858; EC 3.1.4.11]
* Plcb2 (110318415): 1-phosphatidylinositol 4,5-bisphosphate phosphodiesterase beta-2 isoform X1 [K05858; EC 3.1.4.11]
* Plcb1 (110319646): 1-phosphatidylinositol 4,5-bisphosphate phosphodiesterase beta-1 isoform X1 [K05858; EC 3.1.4.11]
* Plcb3 (110336671): 1-phosphatidylinositol 4,5-bisphosphate phosphodiesterase beta-3 isoform X1 [K05858; EC 3.1.4.11]
* Camk4 (110333240): calcium/calmodulin-dependent protein kinase type IV [K05869; EC 2.7.11.17]
* Ppp3r2 (110322987): calcineurin subunit [K06268]
* Ppp3r1 (110330477): calcineurin subunit [K06268]
* Ppp1cc (110312794): serine/threonine-protein phosphatase PP1-gamma catalytic subunit [K06269; EC 3.1.3.16]
* Ppp1ca (110317198): serine/threonine-protein phosphatase PP1-alpha catalytic subunit isoform X1 [K06269; EC 3.1.3.16]
* Ppp1cb (110324329): serine/threonine-protein phosphatase PP1-beta catalytic subunit [K06269; EC 3.1.3.16]
* Ppp1r12a (110326185): protein phosphatase 1 regulatory subunit 12A isoform X1 [K06270]
* Cdkn1a (110338236): cyclin-dependent kinase inhibitor 1 [K06625]
* Prkaa2 (110323060): 5'-AMP-activated protein kinase catalytic subunit alpha-2 isoform X1 [K07198; EC 2.7.11.31]
* Prkaa1 (110328784): 5'-AMP-activated protein kinase catalytic subunit alpha-1 isoform X1 [K07198; EC 2.7.11.31]
* Prkab1 (110312867): 5'-AMP-activated protein kinase subunit beta-1 [K07199]
* Prkab2 (110320445): 5'-AMP-activated protein kinase subunit beta-2 [K07199]
* Prkag2 (110315523): 5'-AMP-activated protein kinase subunit gamma-2 isoform X1 [K07200]
* Prkag3 (110322106): 5'-AMP-activated protein kinase subunit gamma-3 isoform X1 [K07200]
* Prkag1 (110334696): 5'-AMP-activated protein kinase subunit gamma-1 isoform X1 [K07200]
* Camkk2 (110339044): calcium/calmodulin-dependent protein kinase kinase 2 isoform X1 [K07359; EC 2.7.11.17]
* Kras (110316221): GTPase KRas isoform X1 [K07827]
* Nras (110320340): GTPase NRas [K07828]
* Adcy1 (110330584): adenylate cyclase type 1 [K08041; EC 4.6.1.1]
* Adcy2 (110328764): adenylate cyclase type 2 [K08042; EC 4.6.1.1]
* Adcy3 (110324646): adenylate cyclase type 3 [K08043; EC 4.6.1.1]
* Adcy4 (110325439): adenylate cyclase type 4 [K08044; EC 4.6.1.1]
* Adcy5 (110329393): adenylate cyclase type 5 [K08045; EC 4.6.1.1]
* Adcy6 (110334500): adenylate cyclase type 6 isoform X1 [K08046; EC 4.6.1.1]
* Adcy7 (110337453): adenylate cyclase type 7 [K08047; EC 4.6.1.1]
* Adcy8 (110334612): adenylate cyclase type 8 isoform X1 [K08048; EC 4.6.1.1]
* Adcy9 (110329624): adenylate cyclase type 9 isoform X1 [K08049; EC 4.6.1.1]
* Eef2k (110319766): eukaryotic elongation factor 2 kinase [K08292; EC 2.7.11.20]
* Camk1 (110313699): calcium/calmodulin-dependent protein kinase type 1 [K08794; EC 2.7.11.17]
* Camk1g (110321576): calcium/calmodulin-dependent protein kinase type 1G [K08794; EC 2.7.11.17]
* Camk1d (110333755): calcium/calmodulin-dependent protein kinase type 1D isoform X1 [K08794; EC 2.7.11.17]
* 110315297: prostaglandin G/H synthase 2-like [K11987; EC 1.14.99.1]
* Ptgs2 (110321554): prostaglandin G/H synthase 2 [K11987; EC 1.14.99.1]
* Gucy1a1 (110320296): guanylate cyclase soluble subunit alpha-3 [K12318; EC 4.6.1.2]
* Gucy1a2 (110327749): guanylate cyclase soluble subunit alpha-2 [K12318; EC 4.6.1.2]
* Gucy1b1 (110320110): guanylate cyclase soluble subunit beta-1 [K12319; EC 4.6.1.2]
* 110325783: guanylate cyclase soluble subunit beta-2 [K12319; EC 4.6.1.2]
* Npr1 (110320830): atrial natriuretic peptide receptor 1 [K12323; EC 4.6.1.2]
* Npr2 (110338739): atrial natriuretic peptide receptor 2 [K12324; EC 4.6.1.2]
* Ppp1r12b (110322008): protein phosphatase 1 regulatory subunit 12B [K12329]
* Nppa (110323909): natriuretic peptides [K12334]
* Myl6 (110326359): myosin light polypeptide 6 isoform X1 [K12751]
* Myl6b (110326551): myosin light chain 6B [K12751]
* Myl9 (110318312): myosin regulatory light polypeptide 9 isoform X1 [K12755]
* Nos3 (110315110): nitric oxide synthase, endothelial isoform X1 [K13242; EC 1.14.13.39]
* Pla2g4b (110317835): cytosolic phospholipase A2 beta [K16342; EC 3.1.1.4]
* Pla2g4f (110318542): cytosolic phospholipase A2 zeta isoform X1 [K16342; EC 3.1.1.4]
* Pla2g4d (110318953): cytosolic phospholipase A2 delta [K16342; EC 3.1.1.4]
* Pla2g4e (110319432): cytosolic phospholipase A2 epsilon [K16342; EC 3.1.1.4]
* Pla2g4a (110321382): cytosolic phospholipase A2 isoform X1 [K16342; EC 3.1.1.4]
* Pla2g4c (110336949): cytosolic phospholipase A2 gamma [K16342; EC 3.1.1.4]
* Nfatc2 (110319175): nuclear factor of activated T-cells, cytoplasmic 2 isoform X1 [K17332]
* Nfatc3 (110337199): nuclear factor of activated T-cells, cytoplasmic 3 isoform X1 [K17333]
* Nfatc4 (110326013): nuclear factor of activated T-cells, cytoplasmic 4 isoform X1 [K17334]
* Rock2 (110324181): rho-associated protein kinase 2 [K17388; EC 2.7.11.39]
* Ppp1r12c (110336360): protein phosphatase 1 regulatory subunit 12C isoform X1 [K17457]
* Rcan1 (110329575): calcipressin-1 [K17901]
* Rgs2 (110321511): regulator of G-protein signaling 2 [K18154]
* Prkcb (110320075): protein kinase [K19662; EC 2.7.11.13]
* Prkcg (110336366): protein kinase [K19663; EC 2.7.11.13]
* Pik3cg (110324300): phosphatidylinositol 4,5-bisphosphate 3-kinase catalytic subunit gamma isoform [K21289; EC 2.7.1.153]
* Pik3r5 (110331970): phosphoinositide 3-kinase regulatory subunit 5 [K21290]
* Pik3r6 (110332042): phosphoinositide 3-kinase regulatory subunit 6 isoform X1 [K21290]

This pathway is Oxytocin signaling pathway - Mus pahari (shrew mouse).
KEGG pathway mpah04921
Class: Organismal Systems > Endocrine system
